MapMan bin: RNA processing > pre-mRNA splicing > U1/U2/U4/U5-associated Sm accessory ribonucleoprotein complex > component Sm-B
Species: Medicago truncatula
Database: MapMan bin assignment (PLAZA 5.0)
Identifier: 16.2.2.1
Parent bin: RNA processing > pre-mRNA splicing > U1/U2/U4/U5-associated Sm accessory ribonucleoprotein complex

Genes assigned to this bin (2):
- Medtr5g092010
- Medtr8g080090
